Glutathione metabolism in Eikenella longinqua
Subsystem of 1795827.3 (emmamglass/ProbioticsAndWomensHealth), a genome-scale metabolic model of Eikenella longinqua. It holds 5 reactions and 7 genes.
The model file names no subsystems; reactions are grouped by the subsystem or pathway that their identifiers have in BiGG, VMH, KEGG or MetaCyc, so a group may be only a fragment of its pathway.
Identifiers like ecor:SAMEA4412678_1894 are KEGG genes, often of other species, which seem to stand in for this genome's matching genes.

reaction | equation | compartment | EC | gene rule | PMID
Cytosol Aminopeptidase | R-S-Cysteinylglycine + H2O <=> R-S-Alanine + Glycine | cytosol | 3.4.11.1, 3.4.11.2, 3.4.11.23 | ecor:SAMEA4412678_1894 or eex:EZJ17_03125 or ecor:SAMEA4412678_0892 | -
L-cysteinylglycine dipeptidase | Cys-Gly + H2O <=> Glycine + L-Cysteine | cytosol | 3.4.11.1, 3.4.11.2, 3.4.11.23 | ecor:SAMEA4412678_1894 or eex:EZJ17_03125 or ecor:SAMEA4412678_0892 | -
Glutathione Synthase | ATP + Glycine + gamma-Glutamylcysteine => ADP + Phosphate + GSH + H+ | cytosol | 6.3.2.3 | eex:EZJ17_06965 | -
Gamma-Glutamylcysteine Synthetase | L-Cysteine + ATP + L-Glutamate => gamma-Glutamylcysteine + ADP + Phosphate + H+ | cytosol | 6.3.2.2 | eex:EZJ17_01460 | -
S-adenosylmethioninamine:cadaverine 3-aminopropyltransferase | Cadaverine + S-Adenosylmethioninamine <=> Aminopropylcadaverine + H+ + 5-Methylthioadenosine | cytosol | 2.5.1.16 | ecor:SAMEA4412678_1327 or eex:EZJ17_00275 | -

Genes: eex:EZJ17_01460, ecor:SAMEA4412678_1894, eex:EZJ17_03125, ecor:SAMEA4412678_0892, ecor:SAMEA4412678_1327, eex:EZJ17_00275, eex:EZJ17_06965